TCA cycle in Thermodesulfomicrobium WS

Genome GCF_027925145.1 (Thermodesulfobacteriota); 10 of 16 orthologous groups present.

- GltA, Citrate synthase (COG0372; EC 2.3.3.16): QMF81_RS07000 (WP_281750037.1, 430 aa)
- AcnA, Aconitase A (COG1048; EC 4.2.1.3): QMF81_RS02220 (WP_281751614.1, 646 aa)
- Icd, Isocitrate dehydrogenase (COG0538; EC 1.1.1.42): QMF81_RS08865 (WP_281750444.1, 384 aa)
- LeuB, Isocitrate dehydrogenase (COG0473; EC 1.1.1.42): QMF81_RS06455 (WP_281749920.1, 357 aa)
- SucD, Succinyl-CoA synthetase, alpha subunit (COG0074; EC 6.2.1.5): QMF81_RS08325 (WP_281750346.1, 689 aa)
- SucC, Succinyl-CoA synthetase, beta subunit (COG0045; EC 6.2.1.5): QMF81_RS08325 (WP_281750346.1, 689 aa)
- SdhA, Succinate dehydrogenase, flavoprotein subunit (COG1053; EC 1.3.5.1): QMF81_RS01905 (WP_281751503.1, 619 aa), QMF81_RS02465 (WP_281751702.1, 661 aa)
- SdhB/FrdB, Succinate dehydrogenase, Fe-S protein subunit (COG0479; EC 1.3.5.1): QMF81_RS01910 (WP_281751505.1, 245 aa)
- TtdA, Fumarate hydratase class I, N-terminal domain (COG1951; EC 4.2.1.2): QMF81_RS01915 (WP_281751507.1, 278 aa)
- FumA, Fumarate hydratase class I, C-terminal domain (COG1838; EC 4.2.1.2): QMF81_RS01920 (WP_281751509.1, 185 aa)
Not found in this genome: AcnB (COG1049), IcdM (COG2838), SucA (COG0567), FumC (COG0114), Mdh (COG0039), AllD (COG2055)
